Osmoregulated periplasmic glucan (OPG) biosynthesis in Oecophyllibacter saccharovorans

Class: Glycan metabolism. Proteins placed by automatic annotation (unreviewed entries).

Other members. Genes: E3202_05735 (A0A506ULC6)
